Molybdopterin biosynthesis in Natronoglycomyces albus DSM 106290

Genome GCF_016925535.1 (Actinomycetota); 3 of 12 orthologous groups present.

- MoaD, Molybdopterin synthase sulfur carrier subunit MoaD (COG1977; EC 2.8.1.12): JQS30_RS03005 (WP_213171919.1, 96 aa)
- ThiF, Molybdopterin biosynthesis adenylyltransferase (COG0476; EC 2.7.7.80): JQS30_RS03265 (WP_213171970.1, 392 aa), JQS30_RS08260 (WP_213172870.1, 363 aa)
- MoeA, Molybdopterin Mo-transferase (COG0303; EC 2.10.1.1): JQS30_RS13040 (WP_246497918.1, 412 aa)
Not found in this genome: ModA (COG0725), ModB (COG4149), ModC (COG4148), MoaA (COG2896), MoaC (COG0315), MoaE (COG0314), MobA (COG0746), MobB (COG1763), MoaB (COG0521)
